Thiamine diphosphate biosynthesis in Caulobacter radicis

Class: Cofactor biosynthesis. Proteins placed by automatic annotation (unreviewed entries).

Sub-pathway: thiamine phosphate from 4-amino-2-methyl-5-diphosphomethylpyrimidine and 4-methyl-5-(2-phosphoethyl)-thiazole
Step 1 of 1: thiamine phosphate synthase (EC 2.5.1.3). Genes: thiE (DDF65_13375, A0A2T9JDD9)
  2-(2-carboxy-4-methylthiazol-5-yl)ethyl phosphate + 4-amino-2-methyl-5-(diphosphooxymethyl)pyrimidine + 2 H(+) = thiamine phosphate + CO2 + diphosphate [RHEA:47848]
  2-[(2R,5Z)-2-carboxy-4-methylthiazol-5(2H)-ylidene]ethyl phosphate + 4-amino-2-methyl-5-(diphosphooxymethyl)pyrimidine + 2 H(+) = thiamine phosphate + CO2 + diphosphate [RHEA:47844]
  4-methyl-5-(2-phosphooxyethyl)-thiazole + 4-amino-2-methyl-5-(diphosphooxymethyl)pyrimidine + H(+) = thiamine phosphate + diphosphate [RHEA:22328]

Sub-pathway: thiamine diphosphate from thiamine phosphate
Step 1 of 1: thiamine-phosphate kinase (EC 2.7.4.16). Genes: thiL (DDF65_01920, A0A2T9JX54)
  thiamine phosphate + ATP = thiamine diphosphate + ADP [RHEA:15913]

Not placed at a step:
Member: phosphomethylpyrimidine synthase (EC 4.1.99.17). Genes: thiC (DDF65_19080, A0A2T9J3H7)
  5-amino-1-(5-phospho-beta-D-ribosyl)imidazole + S-adenosyl-L-methionine = 4-amino-2-methyl-5-(phosphooxymethyl)pyrimidine + CO + 5'-deoxyadenosine + formate + L-methionine + 3 H(+) [RHEA:24840]
Member: thiazole synthase (EC 2.8.1.10). Genes: thiG (DDF65_02745, A0A2T9JVZ5)
  [ThiS sulfur-carrier protein]-C-terminal-Gly-aminoethanethioate + 2-iminoacetate + 1-deoxy-D-xylulose 5-phosphate = [ThiS sulfur-carrier protein]-C-terminal Gly-Gly + 2-[(2R,5Z)-2-carboxy-4-methylthiazol-5(2H)-ylidene]ethyl phosphate + 2 H2O + H(+) [RHEA:26297]
Other members. Genes: thiD (DDF65_13770, A0A2T9JDH7)
